A KEGG organism pathway
Organism: Leucoraja erinaceus (little skate) (Eukaryotes > Animals > other Vertebrates > Cartilaginous fishes)
Projected from a reference pathway through KEGG orthologs, so not all of it need apply to this organism.

[Genes]
- eef1a1a (129697019): elongation factor 1-alpha 1a [K03231]
- 129707157: LOW QUALITY PROTEIN: elongation factor 1-alpha 2-like [K03231]
- 129709716: elongation factor 1-alpha 1-like [K03231]
- 129698864: sentrin-specific protease 2-like [K03345; EC 3.4.22.68]
- nmd3 (129703685): 60S ribosomal export protein NMD3 [K07562]
- ran (129709271): GTP-binding nuclear protein Ran [K07936]
- tprb (129701138): nucleoprotein TPR [K09291]
- ube2ia (129706783): SUMO-conjugating enzyme UBC9-B [K10577]
- 129713926: SUMO-conjugating enzyme UBC9 [K10577]
- 129707058: small ubiquitin-related modifier 3-like isoform X1 [K12160]
- 129708356: small ubiquitin-related modifier 2 [K12160]
- sumo1 (129710385): small ubiquitin-related modifier 1 [K12160]
- ranbp2 (129698157): E3 SUMO-protein ligase RanBP2 [K12172; EC 2.3.2.-]
- rbm8a (129695051): RNA-binding protein 8A [K12876]
- magoh (129700995): protein mago nashi [K12877]
- thoc1 (129696351): THO complex subunit 1 [K12878]
- thoc2 (129702041): THO complex subunit 2 [K12879]
- thoc3 (129701690): THO complex subunit 3 [K12880]
- alyref (129708185): THO complex subunit 4 [K12881]
- 129695625: nuclear cap-binding protein subunit 1 [K12882]
- ncbp2 (129703257): nuclear cap-binding protein subunit 2 [K12883]
- eif4a3 (129699494): eukaryotic initiation factor 4A-III [K13025; EC 5.6.2.7]
- pnn (129700224): pinin [K13114]
- snupn (129713543): snurportin-1 [K13151]
- 129709754: serine/arginine repetitive matrix protein 1 [K13171]
- thoc5 (129709456): THO complex subunit 5 [K13174]
- thoc7 (129704490): THO complex subunit 7 [K13176]
- sec13 (129704570): protein transport protein SEC13 [K14004]
- nxf1b (129693542): nuclear RNA export factor 1 isoform X1 [K14284]
- nxt2 (129702377): NTF2-related export protein 1/2 [K14285]
- xpot (129706377): exportin-T [K14288]
- 129699622: exportin-5 [K14289]
- 129700020: exportin-1-like [K14290]
- phax (129695788): phosphorylated adapter RNA export protein [K14291]
- kpnb1 (129710110): importin subunit beta-1 [K14293]
- pym1 (129714714): partner of Y14 and mago [K14294]
- nup50 (129706160): nuclear pore complex protein Nup50 [K14295]
- nup153 (129708664): nuclear pore complex protein Nup153 [K14296]
- nup98 (129698335): nuclear pore complex protein Nup98-Nup96 [K14297]
- rae1 (129707216): mRNA export factor [K14298]
- seh1l (129696454): nucleoporin SEH1 [K14299]
- nup133 (129699258): nuclear pore complex protein Nup133 [K14300]
- nup107 (129706488): nuclear pore complex protein Nup107 [K14301]
- nup37 (129706321): nuclear pore complex protein Nup37 [K14302]
- nup160 (129705900): nuclear pore complex protein Nup160 [K14303]
- nup85 (129708352): nuclear pore complex protein Nup85 [K14304]
- nup43 (129696952): nuclear pore complex protein Nup43 [K14305]
- nup62l (129701958): nuclear pore complex protein Nup62 [K14306]
- nup58 (129698077): nucleoporin p58/p45 [K14307]
- nup54 (129699755): nuclear pore complex protein Nup54 [K14308]
- nup93 (129705131): nuclear pore complex protein Nup93 [K14309]
- nup205 (129706244): nuclear pore complex protein Nup205 [K14310]
- nup188 (129711965): nuclear pore complex protein Nup188 [K14311]
- nup155 (129695235): nuclear pore complex protein Nup155 [K14312]
- nup35 (129698679): nuclear pore complex protein Nup53 [K14313]
- nup210 (129704824): nuclear pore complex protein Nup210 [K14314]
- 129710483: nuclear pore complex protein Nup210 [K14314]
- ndc1 (129701170): nucleoporin NDC1 [K14315]
- pom121 (129710739): nuclear pore complex protein Nup121 [K14316]
- nup88 (129710667): nuclear pore complex protein Nup88 [K14318]
- rangap1b (129713863): Ran GTPase-activating protein 1 [K14319]
- aaas (129710785): aladin [K14320]
- nup42 (129712641): nucleoporin-like protein 2 [K14321]
- casc3 (129710186): protein CASC3 [K14323]
- sap18 (129698098): histone deacetylase complex subunit SAP18 [K14324]
- rnps1 (129706887): RNA-binding protein with serine-rich domain 1 [K14325]
- upf1 (129711087): regulator of nonsense transcripts 1 isoform X1 [K14326; EC 5.6.2.5, 5.6.2.3]
- upf2 (129707950): regulator of nonsense transcripts 2 [K14327]
- upf3a (129698147): regulator of nonsense transcripts 3 [K14328]
- upf3b (129702324): regulator of nonsense transcripts 3 [K14328]
- kpna5 (129697346): importin subunit alpha-6/7 [K15042]
- 129709970: importin subunit alpha-6/7 [K15042]
- 129706667: importin subunit alpha-1/8 [K15043]
- kpna2 (129708176): importin subunit alpha-1/8 [K15043]
- tnpo3 (129707872): transportin-3 [K15436]
- 129713964: transportin-3 [K15436]
- cse1l (129707491): exportin-2 (importin alpha re-exporter) [K18423]
- xpo7 (129713344): exportin-7 [K18460]
- ddx19a (129711710): ATP-dependent RNA helicase DDX19A isoform X1 [K18655; EC 5.6.2.7]
- gle1 (129712056): nucleoporin GLE1 [K18723]
- 129714577: transportin-2 [K18727]
- tnpo1 (129695322): transportin-1 [K18752]
- 129706223: importin-8 [K18755]
- ipo4 (129716222): importin-4 [K20221]
- ipo5 (129697941): importin-5 [K20222]
- ipo7 (129705724): importin-7 [K20223]
- ipo9 (129708772): importin-9 [K20224]
- tmem33 (129698102): transmembrane protein 33 [K20724]
- 129702227: transmembrane protein 33 [K20724]
- 129702808: importin subunit alpha-4/3 [K23583]
- kpna3 (129702839): importin subunit alpha-4/3 [K23583]
- kpna4 (129703690): importin subunit alpha-4/3 [K23583]
- 129702522: importin subunit alpha-5 [K23940]
- ahctf1 (129699472): protein ELYS [K25129]
- ipo11 (129696804): importin-11 [K25201]
- xpo4 (129698100): exportin-4 [K25203]
- xpo6 (129706886): exportin-6 [K25204]

Name of this pathway: Nucleocytoplasmic transport - Leucoraja erinaceus (little skate)
KEGG pathway leri03013
Class: Genetic Information Processing > Translation
